Gut microbiome atlas model msp_1000: Pyrimidine metabolism
Organism: unclassified Barnesiellaceae (metagenomic species pangenome msp_1000)
30 reactions.
The model file names no subsystems; reactions are grouped by the subsystem or pathway that their identifiers have in BiGG, VMH, KEGG or MetaCyc, so a group may be only a fragment of its pathway.

1. Cytidine-5'-monophosphate phosphoribo(deoxyribo)hydrolase, EC 3.2.2.10
   H2O + CMP ⇌ ribose-5-phosphate + Cytosine  (cytosol)

2. ATP:CMP phosphotransferase, EC 2.7.4.14
   ATP + CMP ⇌ ADP + CDP  (cytosol)

3. ATP:cytidine 5'-phosphotransferase, EC 2.7.1.48
   ATP + Cytidine → ADP + CMP  (cytosol)

4. UTP:cytidine 5'-phosphotransferase, EC 2.7.1.48
   UTP + Cytidine → UDP + CMP  (cytosol)

5. GTP:cytidine 5'-phosphotransferase, EC 2.7.1.48
   GTP + Cytidine → GDP + CMP  (cytosol)

6. UTP:ammonia ligase(ADP-forming), EC 6.3.4.2
   ATP + NH3 + UTP ⇌ ADP + Phosphate + CTP + 2 H+  (cytosol)

7. UTP:ammonia ligase(ADP-forming), EC 6.3.4.2
   H2O + ATP + L-Glutamine + UTP → ADP + Phosphate + L-Glutamate + CTP + 2 H+  (cytosol)

8. Carbon-dioxide:L-glutamine amido-ligase (ADP-forming,, EC 6.3.5.5
   H2O + 2 ATP + L-Glutamine + H2CO3 → 2 ADP + Phosphate + L-Glutamate + H+ + Carbamoylphosphate  (cytosol)

9. Carbamoyl-phosphate:L-aspartate carbamoyltransferase, EC 2.1.3.2
   L-Aspartate + Carbamoylphosphate → Phosphate + 2 H+ + N-Carbamoyl-L-aspartate  (cytosol)

10. (S)-Dihydroorotate amidohydrolase, EC 3.5.2.3
   H2O + S-Dihydroorotate ⇌ H+ + N-Carbamoyl-L-aspartate  (cytosol)

11. ITP:cytidine 5'-phosphotransferase, EC 2.7.1.48
   ITP + Cytidine → CMP + IDP  (cytosol)

12. ATP:uridine 5'-phosphotransferase, EC 2.7.1.48
   ATP + Uridine → ADP + UMP  (cytosol)

13. ATP:nucleoside-phosphate phosphotransferase, EC 2.7.4.4, 2.7.4.14, 2.7.4.22, 2.7.4.-
   ATP + UMP ⇌ ADP + UDP  (cytosol)

14. Orotidine-5'-phosphate carboxy-lyase, EC 4.1.1.23
   H+ + Orotidylic acid ⇌ CO2 + UMP  (cytosol)

15. UTP:uridine 5'-phosphotransferase, EC 2.7.1.48
   UTP + Uridine → UDP + UMP  (cytosol)

16. GTP:uridine 5'-phosphotransferase, EC 2.7.1.48
   GTP + Uridine → GDP + UMP  (cytosol)

17. ITP:uridine 5'-phosphotransferase, EC 2.7.1.48
   ITP + Uridine → IDP + UMP  (cytosol)

18. (S)-Dihydroorotate:oxygen oxidoreductase, EC 1.3.3.1, 1.3.99.11
   O2 + S-Dihydroorotate → H2O2 + Orotate  (cytosol)

19. Uridine:orthophosphate ribosyltransferase, EC 2.4.2.2, 2.4.2.3
   Phosphate + H+ + Uridine ⇌ Uracil + Ribose 1-phosphate  (cytosol)

20. deoxyuridine:orthophosphate 2-deoxy-D-ribosyltransferase, EC 2.4.2.1, 2.4.2.4, 2.4.2.23, 2.4.2.2
   Phosphate + H+ + Deoxyuridine ⇌ Uracil + deoxyribose-1-phosphate  (cytosol)

21. dGTP:uridine 5'-phosphotransferase, EC 2.7.1.48
   dGTP + Uridine → UMP + dGDP  (cytosol)

22. dGTP:cytidine 5'-phosphotransferase, EC 2.7.1.48
   dGTP + Cytidine → CMP + dGDP  (cytosol)

23. ATP:dTMP phosphotransferase, EC 2.7.4.12, 2.7.4.9
   ATP + dTMP ⇌ ADP + dTDP  (cytosol)

24. ATP:deoxyuridine 5'-phosphotransferase, EC 2.7.1.21
   ATP + Deoxyuridine → ADP + dUMP  (cytosol)

25. Ribonucleotide reductase: UTP, EC 1.17.4.2
   UTP + trdrd → H2O + dUTP + trdox  (cytosol)

26. dUTP nucleotidohydrolase, EC 3.6.1.19, 3.6.1.23
   H2O + dUTP → PPi + dUMP  (cytosol)

27. dUTP:uridine 5'-phosphotransferase, EC 2.7.1.48
   Uridine + dUTP → UMP + dUDP  (cytosol)

28. dUTP:cytidine 5'-phosphotransferase, EC 2.7.1.48
   dUTP + Cytidine → CMP + dUDP  (cytosol)

29. TRDR, EC 1.6.4.5, 1.8.1.9
   NADP + trdrd → NADPH + H+ + trdox  (cytosol)

30. 2'-Deoxyuridine 5'-diphosphate:oxidized-thioredoxin, EC 1.17.4.1
   UDP + trdrd → H2O + dUDP + trdox  (cytosol)